MapMan bin: RNA processing > organelle machinery > pre-mRNA splicing > plastidial RNA splicing > splicing factor (HPE1)
Species: Oryza sativa ssp. indica
Database: MapMan bin assignment (PLAZA 5.0)
Identifier: 16.11.4.1.6
Parent bin: RNA processing > organelle machinery > pre-mRNA splicing > plastidial RNA splicing

Genes assigned to this bin (1):
- OsR498G0203590900.01
